# Pantothenate and CoA biosynthesis - Aeromicrobium wangtongii
KEGG pathway awn00770
Organism: Aeromicrobium wangtongii (Prokaryotes > Bacteria > Actinomycetota > Aeromicrobium)
Derived from the reference map by orthology, which does not show that the pathway is active here.
Class: Metabolism > Metabolism of cofactors and vitamins

[Coenzyme A biosynthesis, pantothenate => CoA (module M00120, complete in this genome)]
Step 1: Pantothenate => D-4'-Phosphopantothenate. ATP + Pantothenate <=> ADP + D-4'-Phosphopantothenate (R03018, EC 2.7.1.33). Catalysed by type I pantothenate kinase: coaA (NQV15_14905); type III pantothenate kinase: NQV15_16070.
Step 2: D-4'-Phosphopantothenate => (R)-4'-Phosphopantothenoyl-L-cysteine. CTP + D-4'-Phosphopantothenate + L-Cysteine <=> CMP + Diphosphate + (R)-4'-Phosphopantothenoyl-L-cysteine (R04231, EC 6.3.2.5). Catalysed by phosphopantothenoylcysteine decarboxylase / phosphopantothenate---cysteine ligase: coaBC (NQV15_10030).
Step 3: (R)-4'-Phosphopantothenoyl-L-cysteine => Pantetheine 4'-phosphate. (R)-4'-Phosphopantothenoyl-L-cysteine <=> Pantetheine 4'-phosphate + CO2 (R03269, EC 4.1.1.36). Catalysed by phosphopantothenoylcysteine decarboxylase / phosphopantothenate---cysteine ligase: coaBC.
Step 4: Pantetheine 4'-phosphate <=> Dephospho-CoA. ATP + Pantetheine 4'-phosphate <=> Diphosphate + Dephospho-CoA (R03035, EC 2.7.7.3). Catalysed by pantetheine-phosphate adenylyltransferase: coaD (NQV15_06075).
Step 5: Dephospho-CoA => CoA. ATP + Dephospho-CoA <=> ADP + CoA (R00130, EC 2.7.1.24). Catalysed by dephospho-CoA kinase: coaE (NQV15_07360).

[Pantothenate biosynthesis, valine/L-aspartate => pantothenate (module M00119, partly present)]
Step 1: L-Valine <=> 3-Methyl-2-oxobutanoic acid. L-Valine + 2-Oxoglutarate <=> 3-Methyl-2-oxobutanoic acid + L-Glutamate (R01214, EC 2.6.1.42). Catalysed by branched-chain amino acid aminotransferase: NQV15_10415, NQV15_11925.
Step 2: 3-Methyl-2-oxobutanoic acid => 2-Dehydropantoate. 5,10-Methylenetetrahydrofolate + 3-Methyl-2-oxobutanoic acid + H2O <=> Tetrahydrofolate + 2-Dehydropantoate (R01226, EC 2.1.2.11). Catalysed by 3-methyl-2-oxobutanoate hydroxymethyltransferase: panB (NQV15_06355).
Step 3: 2-Dehydropantoate <=> (R)-Pantoate. Reaction R02472. No gene is listed for this step.
Step 4: New starting compound: L-Aspartate => beta-Alanine. L-Aspartate <=> beta-Alanine + CO2 (R00489, EC 4.1.1.11). Catalysed by aspartate 1-decarboxylase: NQV15_16075.
Step 5: (R)-Pantoate + beta-Alanine => Pantothenate. ATP + (R)-Pantoate + beta-Alanine <=> AMP + Diphosphate + Pantothenate (R02473, EC 6.3.2.1). Catalysed by pantoate--beta-alanine ligase: panC (NQV15_16080).

[Further reactions]
CoA + Apo-[acyl-carrier protein] => Acyl-carrier protein + Adenosine 3',5'-bisphosphate. CoA + Apo-[acyl-carrier protein] <=> Adenosine 3',5'-bisphosphate + Acyl-carrier protein (R01625, EC 2.7.8.7). Catalysed by holo-[acyl-carrier protein] synthase: NQV15_05195, NQV15_14895.
Pyruvate => (S)-2-Acetolactate. (S)-2-Acetolactate + CO2 <=> 2 Pyruvate (R00226, EC 2.2.1.6). Catalysed by acetolactate synthase I/II/III large subunit: NQV15_11990; acetolactate synthase I/III small subunit: ilvN (NQV15_11985).
(S)-2-Acetolactate => (R)-2,3-Dihydroxy-3-methylbutanoate. (R)-2,3-Dihydroxy-3-methylbutanoate + NADP+ <=> (S)-2-Acetolactate + NADPH + H+ (R04439, EC 1.1.1.86). Catalysed by ketol-acid reductoisomerase: ilvC (NQV15_11980).
(R)-2,3-Dihydroxy-3-methylbutanoate => 3-Methyl-2-oxobutanoic acid. (R)-2,3-Dihydroxy-3-methylbutanoate <=> 3-Methyl-2-oxobutanoic acid + H2O (R04441, EC 4.2.1.9). Catalysed by dihydroxy-acid dehydratase: ilvD (NQV15_12025).
Pantetheine => Pantetheine 4'-phosphate. ATP + Pantetheine <=> ADP + Pantetheine 4'-phosphate (R02971, EC 2.7.1.33). Catalysed by type I pantothenate kinase: coaA; type III pantothenate kinase: NQV15_16070.
N-((R)-Pantothenoyl)-L-cysteine => (R)-4'-Phosphopantothenoyl-L-cysteine. ATP + N-((R)-Pantothenoyl)-L-cysteine <=> ADP + (R)-4'-Phosphopantothenoyl-L-cysteine (R04391, EC 2.7.1.33). Catalysed by type I pantothenate kinase: coaA; type III pantothenate kinase: NQV15_16070.

[Modules complete in this genome]
Valine/isoleucine biosynthesis, pyruvate => valine / 2-oxobutanoate => isoleucine (M00019)
Coenzyme A biosynthesis, pantothenate => CoA (M00120)
